Organism: Amborella trichopoda
Source: AmborellaCyc enzyme list, placed on PMN pathways by enzyme name (computationally predicted pathway/genome database)
The source copy stores no step order; order and directions below are inferred from shared metabolites.

Reaction steps:
1. L-glutamate + H+ => 4-aminobutanoate + CO2 (EC 4.1.1.15)
   enzyme: glutamate decarboxylase A, encoded by V1.0_SCAFFOLD00024.92, V1.0_SCAFFOLD00024.93, V1.0_SCAFFOLD00024.104, V1.0_SCAFFOLD00024.94
2. 4-aminobutanoate + 2-oxoglutarate => succinate semialdehyde + L-glutamate (EC 2.6.1.19)
   enzyme: 4-aminobutyrate aminotransferase, encoded by V1.0_SCAFFOLD00062.203
3. succinate semialdehyde + H2O + NAD+ => succinate + NADH + 2 H+ (EC 1.2.1.24)
   enzyme: succinate semialdehyde dehydrogenase (NAD+), encoded by V1.0_SCAFFOLD00004.211
4. 2 L-glutamate + 2 oxidized ferredoxin [iron-sulfur] cluster <=> 2-oxoglutarate + L-glutamine + 2 reduced ferredoxin [iron-sulfur] cluster + 2 H+ (EC 1.4.7.1)
   enzyme: glutamate dehydrogenase (ferredoxin), encoded by V1.0_SCAFFOLD00063.73

Genes (7): V1.0_SCAFFOLD00024.92, V1.0_SCAFFOLD00024.93, V1.0_SCAFFOLD00024.104, V1.0_SCAFFOLD00024.94, V1.0_SCAFFOLD00062.203, V1.0_SCAFFOLD00004.211, V1.0_SCAFFOLD00063.73

The pathway described above is: GABA shunt II

Identifier: PWY-8346
Pathway class: 4-Aminobutanoate Degradation; L-glutamate Degradation
Sub-pathways: 4-aminobutanoate degradation I
Expected taxonomic range: Viridiplantae; Cyanobacteriota
